Organism: Nocardioides zhouii. Proteins placed by automatic annotation (unreviewed entries).

Sub-pathway: glutathione from L-cysteine and L-glutamate
Step 2 of 2: glutathione synthase (EC 6.3.2.3). Genes: gshB (EUA94_18500, A0A4Q2SJK3)
  gamma-L-glutamyl-L-cysteine + glycine + ATP = glutathione + ADP + phosphate + H(+) [RHEA:13557]

Pathway: glutathione biosynthesis (sulfur metabolism) in Nocardioides zhouii.
